EMBL GEMs Aequorivita sublithincola DSM 14238: Purine metabolism
Organism: Aequorivita sublithincola DSM 14238
3 reactions and 2 genes.
The model file names no subsystems; reactions are grouped by the subsystem or pathway that their identifiers have in BiGG, VMH, KEGG or MetaCyc, so a group may be only a fragment of its pathway.

1. Allantoin transport in via proton symport
   Allantoin [extracellular space] + H+ [extracellular space] ⇌ Allantoin [cytosol] + H+ [cytosol]

2. Deoxyadenosine kinase, EC 2.7.1.76
   ATP + Deoxyadenosine → ADP + DAMP + H+  (cytosol)
   Genes: WP_014782501.1

3. Deoxyguanosine kinase, EC 2.7.1.113, 2.7.1.145, 2.7.1.74
   ATP + Deoxyguanosine → ADP + DGMP + H+  (cytosol)
   Genes: WP_083834431.1